Peptidyl-diphthamide biosynthesis in Aspergillus sergii

Class: Protein modification. Proteins placed by automatic annotation (unreviewed entries).

Member: 2-(3-amino-3-carboxypropyl)histidine synthase (EC 2.5.1.108). Genes: BDV39DRAFT_71246 (A0A5N6X7N9)
  L-histidyl-[translation elongation factor 2] + S-adenosyl-L-methionine = 2-[(3S)-amino-3-carboxypropyl]-L-histidyl-[translation elongation factor 2] + S-methyl-5'-thioadenosine + H(+) [RHEA:36783]
Member: diphthine methyl ester synthase (EC 2.1.1.314). Genes: BDV39DRAFT_50522 (A0A5N6XKL7)
  2-[(3S)-amino-3-carboxypropyl]-L-histidyl-[translation elongation factor 2] + 4 S-adenosyl-L-methionine = diphthine methyl ester-[translation elongation factor 2] + 4 S-adenosyl-L-homocysteine + 3 H(+) [RHEA:42652]
Member. Genes: BDV39DRAFT_179550 (A0A5N6WY02)
  2 [3Fe-4S](0)-[protein] + 2 Fe(2+)-[Dph3] + NADH = 2 [4Fe-4S](1+)-[protein] + 2 [Dph3] + NAD(+) + H(+) [RHEA:71239]
  [3Fe-4S](1+)-[protein] + Fe(2+)-[Dph3] = [3Fe-4S](0)-[protein] + Fe(3+)-[Dph3] [RHEA:71235]
Other members. Genes: BDV39DRAFT_176651 (A0A5N6X0T0), BDV39DRAFT_169238 (A0A5N6XEQ8)
